Organism: Setaria italica
Source: MapMan bin assignment (PLAZA 5.0)

Genes assigned to this bin (2):
- Seita.9G007800
- Seita.3G109800

MapMan bin: Protein homeostasis > ubiquitin-proteasome system > membrane-associated protein degradation > ER-associated protein degradation (ERAD) > substrate extraction > membrane protein retrotranslocase (DFM1)
Identifier: 19.2.4.2.2.2
Parent bin: Protein homeostasis > ubiquitin-proteasome system > membrane-associated protein degradation > ER-associated protein degradation (ERAD) > substrate extraction
